A KEGG organism pathway
Organism: Geobacter pickeringii (Prokaryotes > Bacteria > Thermodesulfobacteriota > Geobacter)
Derived from the reference map by orthology, which does not show that the pathway is active here.

Reaction sequence 1 (genes listed for only part of it):
1) UDP-N-acetyl-alpha-D-glucosamine => UDP-3-O-(3-hydroxytetradecanoyl)-N-acetylglucosamine. (3R)-3-Hydroxytetradecanoyl-[acyl-carrier protein] + UDP-N-acetyl-alpha-D-glucosamine <=> Acyl-carrier protein + UDP-3-O-(3-hydroxytetradecanoyl)-N-acetylglucosamine (R04567, EC 2.3.1.129). Catalysed by UDP-N-acetylglucosamine acyltransferase: GPICK_10485, GPICK_12360.
2) UDP-3-O-(3-hydroxytetradecanoyl)-N-acetylglucosamine => UDP-3-O-(3-hydroxytetradecanoyl)-D-glucosamine. UDP-3-O-(3-hydroxytetradecanoyl)-N-acetylglucosamine + H2O <=> UDP-3-O-(3-hydroxytetradecanoyl)-D-glucosamine + Acetate (R04587, EC 3.5.1.108). Catalysed by UDP-3-O-[3-hydroxymyristoyl] N-acetylglucosamine deacetylase: GPICK_03840, GPICK_05200.
3) UDP-3-O-(3-hydroxytetradecanoyl)-D-glucosamine => UDP-2,3-bis(3-hydroxytetradecanoyl)glucosamine. UDP-3-O-(3-hydroxytetradecanoyl)-D-glucosamine + (3R)-3-Hydroxytetradecanoyl-[acyl-carrier protein] <=> UDP-2,3-bis(3-hydroxytetradecanoyl)glucosamine + Acyl-carrier protein (R04550, EC 2.3.1.191). Catalysed by UDP-3-O-[3-hydroxymyristoyl] glucosamine N-acyltransferase: GPICK_10495.
4) UDP-2,3-bis(3-hydroxytetradecanoyl)glucosamine => Lipid X. Reaction R04549. No gene is listed for this step.
5) UDP-2,3-bis(3-hydroxytetradecanoyl)glucosamine + Lipid X => Lipid A disaccharide. UDP-2,3-bis(3-hydroxytetradecanoyl)glucosamine + Lipid X <=> UDP + Lipid A disaccharide (R04606, EC 2.4.1.182). Catalysed by lipid-A-disaccharide synthase: GPICK_10470.
6) Lipid A disaccharide => 2,3,2'3'-Tetrakis(3-hydroxytetradecanoyl)-D-glucosaminyl-1,6-beta-D-glucosamine 1,4'-bisphosphate. ATP + Lipid A disaccharide <=> ADP + 2,3,2'3'-Tetrakis(3-hydroxytetradecanoyl)-D-glucosaminyl-1,6-beta-D-glucosamine 1,4'-bisphosphate (R04657, EC 2.7.1.130). Catalysed by tetraacyldisaccharide 4'-kinase: GPICK_10455.
7) 2,3,2'3'-Tetrakis(3-hydroxytetradecanoyl)-D-glucosaminyl-1,6-beta-D-glucosamine 1,4'-bisphosphate => 3-Deoxy-D-manno-octulosonyl-lipid IV(A). 2,3,2'3'-Tetrakis(3-hydroxytetradecanoyl)-D-glucosaminyl-1,6-beta-D-glucosamine 1,4'-bisphosphate + CMP-3-deoxy-D-manno-octulosonate <=> 3-Deoxy-D-manno-octulosonyl-lipid IV(A) + CMP (R04658, EC 2.4.99.12). Catalysed by 3-deoxy-D-manno-octulosonic-acid transferase: GPICK_10460.
8) 3-Deoxy-D-manno-octulosonyl-lipid IV(A) => KDO2-lipid IVA. 3-Deoxy-D-manno-octulosonyl-lipid IV(A) + CMP-3-deoxy-D-manno-octulosonate <=> KDO2-lipid IVA + CMP (R05074, EC 2.4.99.13). Catalysed by 3-deoxy-D-manno-octulosonic-acid transferase: GPICK_10460.
9) KDO2-lipid IVA => Lauroyl-KDO2-lipid IV(A). Dodecanoyl-[acyl-carrier protein] + KDO2-lipid IVA <=> Lauroyl-KDO2-lipid IV(A) + Acyl-carrier protein (R05146, EC 2.3.1.241). Catalysed by Kdo2-lipid IVA lauroyltransferase/acyltransferase: GPICK_00400, GPICK_15395.
10) Lauroyl-KDO2-lipid IV(A) => KDO2-lipid A. Reaction R05075. No gene is listed for this step.

Further reactions:
Lipid IVB => Deacyl-lipid IVB. Lipid IVB + H2O <=> Deacyl-lipid IVB + (R)-3-Hydroxymyristic acid (R12198, EC 3.1.1.-). Catalysed by lipid A 3-O-deacylase: GPICK_00390.
2,3,2'3'-Tetrakis(3-hydroxytetradecanoyl)-D-glucosaminyl-1,6-beta-D-glucosamine 1,4'-bisphosphate => Deacyl-lipid IVA. 2,3,2'3'-Tetrakis(3-hydroxytetradecanoyl)-D-glucosaminyl-1,6-beta-D-glucosamine 1,4'-bisphosphate + H2O <=> Deacyl-lipid IVA + (R)-3-Hydroxymyristic acid (R12199, EC 3.1.1.-). Catalysed by lipid A 3-O-deacylase: GPICK_00390.
Octadecanoyl-[acyl-carrier protein] + H. pylori KDO2-lipid IVA <=> Stearoyl-KDO2-lipid IVA + Acyl-carrier protein (R12193, EC 2.3.1.-). Catalysed by Kdo2-lipid IVA lauroyltransferase/acyltransferase: GPICK_00400, GPICK_15395.
3-Deoxy-D-manno-octulosonyl-lipid IV(A) + CMP-3-deoxy-D-manno-octulosonate <=> Di[3-deoxy-D-manno-octulosonyl]-lipid IV(A) + CMP (R06285, EC 2.4.99.13). Catalysed by 3-deoxy-D-manno-octulosonic-acid transferase: GPICK_10460.

Other genes on the map:
GPICK_10385: ADP-heptose--LPS heptosyltransferase [K02841; EC 2.4.99.23]
GPICK_10445: ADP-heptose--LPS heptosyltransferase [K02843; EC 2.4.99.24]

This pathway is Lipopolysaccharide biosynthesis - Geobacter pickeringii.
KEGG pathway gpi00540
Class: Metabolism > Glycan biosynthesis and metabolism

Lipopolysaccharide (LPS) is the major component of the outer membrane of Gram-negative bacteria consisting of three domains: a hydrophobic anchor called lipid A, a non-repeating core oligosaccharide (OS) and a repetitive glycan polymer called O-antigen or O-polysaccharide (O-PS). The enzymes for the biosynthesis of lipid A are well conserved among Gram-negative bacterial species. The core OS connecting lipid A with O-antigen is divided into inner and outer parts. Five core types, K-12 and R1-R4, are identified in Escherichia coli, with the common inner part composed of Kdo (ketodeoxyoctulosonic acid) and Hep (heptose) residues and the outer part made of various sugar residues. O-antigen is the most variable part used for serotyping of pathogenic Escherichia coli, where about 170 types are known. All three domains are involved in toxicity, pathogenicity, antimicrobial resistance and other activities.
